A KEGG organism pathway
Organism: Mycobacteroides sp. PCS013
Projected from a reference pathway through KEGG orthologs, so not all of it need apply to this organism.
Only part of this genome's gene assignments is listed here.

Reaction sequence 1 (genes listed for only part of it)
Step 1: L-Glutamate + L-Cysteine => gamma-L-Glutamyl-L-cysteine. ATP + L-Glutamate + L-Cysteine <=> ADP + Orthophosphate + gamma-L-Glutamyl-L-cysteine (R00894, EC 6.3.2.2). Catalysed by glutamate---cysteine ligase: egtA (RHO23_22840).
Step 2: New starting compound: L-Histidine => Hercynine. Reaction R01169.
Step 3: gamma-L-Glutamyl-L-cysteine + Hercynine => gamma-L-Glutamyl-S-(hercyn-2-yl)-L-cysteine S-oxide. Hercynine + gamma-L-Glutamyl-L-cysteine + Oxygen <=> gamma-L-Glutamyl-S-(hercyn-2-yl)-L-cysteine S-oxide + H2O (R11013, EC 1.14.99.50). Catalysed by gamma-glutamyl hercynylcysteine S-oxide synthase: egtB (RHO23_22845).
Step 4: gamma-L-Glutamyl-S-(hercyn-2-yl)-L-cysteine S-oxide => S-(Hercyn-2-yl)-L-cysteine S-oxide. Reaction R11021.
Step 5: S-(Hercyn-2-yl)-L-cysteine S-oxide => Ergothioneine. S-(Hercyn-2-yl)-L-cysteine S-oxide + Reduced acceptor <=> Ergothioneine + Pyruvate + Ammonia + Acceptor (R11023, EC 4.4.1.36). Catalysed by hercynylcysteine S-oxide lyase: egtE (RHO23_22860).

Further reactions
  L-Histidinol phosphate => L-Histidinol. L-Histidinol phosphate + H2O <=> L-Histidinol + Orthophosphate (R03013, EC 3.1.3.15). Catalysed by histidinol-phosphatase: hisN (RHO23_13420).
  L-Histidinol => L-Histidinal. L-Histidinol + NAD+ <=> L-Histidinal + NADH + H+ (R03012, EC 1.1.1.23). Catalysed by histidinol dehydrogenase: hisD (RHO23_08505).
  L-Histidinal => L-Histidine. L-Histidinal + H2O + NAD+ <=> L-Histidine + NADH + H+ (R01163, EC 1.1.1.23). Catalysed by histidinol dehydrogenase: hisD.

The pathway described above: Histidine metabolism - Mycobacteroides sp. PCS013
KEGG pathway myy00340
Class: Metabolism > Amino acid metabolism

Modules complete in this genome
  Histidine biosynthesis, PRPP => histidine (M00026)
